Organism: Fragaria vesca
Source: PlantRegMap
Method: promoter scan with the factor's binding motif, no further support

Genes with the motif in their promoter (415):
gene00090-v1.0-hybrid, gene00108-v1.0-hybrid, gene00162-v1.0-hybrid, gene00207-v1.0-hybrid, gene00224-v1.0-hybrid, gene00270-v1.0-hybrid, gene00348-v1.0-hybrid, gene00355-v1.0-hybrid, gene00384-v1.0-hybrid, gene00389-v1.0-hybrid, gene00467-v1.0-hybrid, gene00720-v1.0-hybrid, gene00721-v1.0-hybrid, gene00730-v1.0-hybrid, gene00871-v1.0-hybrid, gene00913-v1.0-hybrid, gene00914-v1.0-hybrid, gene00945-v1.0-hybrid, gene00964-v1.0-hybrid, gene01053-v1.0-hybrid, gene01090-v1.0-hybrid, gene01123-v1.0-hybrid, gene01159-v1.0-hybrid, gene01261-v1.0-hybrid, gene01399-v1.0-hybrid,
gene01444-v1.0-hybrid, gene01762-v1.0-hybrid, gene01771-v1.0-hybrid, gene01824-v1.0-hybrid, gene01890-v1.0-hybrid, gene01981-v1.0-hybrid, gene02070-v1.0-hybrid, gene02071-v1.0-hybrid, gene02336-v1.0-hybrid, gene02337-v1.0-hybrid, gene02521-v1.0-hybrid, gene02524-v1.0-hybrid, gene02535-v1.0-hybrid, gene02568-v1.0-hybrid, gene03068-v1.0-hybrid, gene03342-v1.0-hybrid, gene03343-v1.0-hybrid, gene03633-v1.0-hybrid, gene03787-v1.0-hybrid, gene03840-v1.0-hybrid, gene04349-v1.0-hybrid, gene04389-v1.0-hybrid, gene04390-v1.0-hybrid, gene04395-v1.0-hybrid, gene04396-v1.0-hybrid,
gene04412-v1.0-hybrid, gene04555-v1.0-hybrid, gene04557-v1.0-hybrid, gene04815-v1.0-hybrid, gene04870-v1.0-hybrid, gene04938-v1.0-hybrid, gene05070-v1.0-hybrid, gene05083-v1.0-hybrid, gene05153-v1.0-hybrid, gene05154-v1.0-hybrid, gene05161-v1.0-hybrid, gene05265-v1.0-hybrid, gene05406-v1.0-hybrid, gene05421-v1.0-hybrid, gene05423-v1.0-hybrid, gene05741-v1.0-hybrid, gene05787-v1.0-hybrid, gene05790-v1.0-hybrid, gene05862-v1.0-hybrid, gene05910-v1.0-hybrid, gene05914-v1.0-hybrid, gene05975-v1.0-hybrid, gene06076-v1.0-hybrid, gene06077-v1.0-hybrid, gene06159-v1.0-hybrid,
gene06168-v1.0-hybrid, gene06171-v1.0-hybrid, gene06335-v1.0-hybrid, gene06424-v1.0-hybrid, gene06451-v1.0-hybrid, gene06731-v1.0-hybrid, gene06890-v1.0-hybrid, gene06892-v1.0-hybrid, gene07073-v1.0-hybrid, gene07074-v1.0-hybrid, gene07556-v1.0-hybrid, gene07701-v1.0-hybrid, gene07726-v1.0-hybrid, gene08082-v1.0-hybrid, gene08083-v1.0-hybrid, gene08154-v1.0-hybrid, gene08255-v1.0-hybrid, gene08284-v1.0-hybrid, gene08300-v1.0-hybrid, gene08542-v1.0-hybrid, gene08579-v1.0-hybrid, gene08652-v1.0-hybrid, gene08674-v1.0-hybrid, gene08861-v1.0-hybrid, gene08877-v1.0-hybrid,
gene09132-v1.0-hybrid, gene09133-v1.0-hybrid, gene09197-v1.0-hybrid, gene09271-v1.0-hybrid, gene09370-v1.0-hybrid, gene09397-v1.0-hybrid, gene09600-v1.0-hybrid, gene09697-v1.0-hybrid, gene09718-v1.0-hybrid, gene09787-v1.0-hybrid, gene09804-v1.0-hybrid, gene09811-v1.0-hybrid, gene09832-v1.0-hybrid, gene09900-v1.0-hybrid, gene10026-v1.0-hybrid, gene10073-v1.0-hybrid, gene10226-v1.0-hybrid, gene10327-v1.0-hybrid, gene10362-v1.0-hybrid, gene10390-v1.0-hybrid, gene10393-v1.0-hybrid, gene10409-v1.0-hybrid, gene10410-v1.0-hybrid, gene10412-v1.0-hybrid, gene10489-v1.0-hybrid,
gene10563-v1.0-hybrid, gene10573-v1.0-hybrid, gene10802-v1.0-hybrid, gene10942-v1.0-hybrid, gene10962-v1.0-hybrid, gene10967-v1.0-hybrid, gene10998-v1.0-hybrid, gene11146-v1.0-hybrid, gene11363-v1.0-hybrid, gene11375-v1.0-hybrid, gene11542-v1.0-hybrid, gene11701-v1.0-hybrid, gene11763-v1.0-hybrid, gene11843-v1.0-hybrid, gene11920-v1.0-hybrid, gene12096-v1.0-hybrid, gene12136-v1.0-hybrid, gene12223-v1.0-hybrid, gene12256-v1.0-hybrid, gene12272-v1.0-hybrid, gene12351-v1.0-hybrid, gene12596-v1.0-hybrid, gene12597-v1.0-hybrid, gene12638-v1.0-hybrid, gene12762-v1.0-hybrid,
gene12813-v1.0-hybrid, gene12887-v1.0-hybrid, gene13047-v1.0-hybrid, gene13576-v1.0-hybrid, gene13632-v1.0-hybrid, gene13755-v1.0-hybrid, gene13777-v1.0-hybrid, gene13961-v1.0-hybrid, gene14039-v1.0-hybrid, gene14055-v1.0-hybrid, gene14059-v1.0-hybrid, gene14162-v1.0-hybrid, gene14256-v1.0-hybrid, gene14337-v1.0-hybrid, gene14338-v1.0-hybrid, gene14576-v1.0-hybrid, gene14658-v1.0-hybrid, gene14668-v1.0-hybrid, gene14669-v1.0-hybrid, gene14676-v1.0-hybrid, gene14720-v1.0-hybrid, gene14735-v1.0-hybrid, gene14777-v1.0-hybrid, gene14798-v1.0-hybrid, gene14809-v1.0-hybrid,
gene14865-v1.0-hybrid, gene14866-v1.0-hybrid, gene14915-v1.0-hybrid, gene15228-v1.0-hybrid, gene15244-v1.0-hybrid, gene15299-v1.0-hybrid, gene15570-v1.0-hybrid, gene15639-v1.0-hybrid, gene15648-v1.0-hybrid, gene15788-v1.0-hybrid, gene15816-v1.0-hybrid, gene15848-v1.0-hybrid, gene15881-v1.0-hybrid, gene16009-v1.0-hybrid, gene16062-v1.0-hybrid, gene16269-v1.0-hybrid, gene16429-v1.0-hybrid, gene16607-v1.0-hybrid, gene16687-v1.0-hybrid, gene16857-v1.0-hybrid, gene16916-v1.0-hybrid, gene17022-v1.0-hybrid, gene17038-v1.0-hybrid, gene17095-v1.0-hybrid, gene17140-v1.0-hybrid,
gene17322-v1.0-hybrid, gene17383-v1.0-hybrid, gene17432-v1.0-hybrid, gene17574-v1.0-hybrid, gene17577-v1.0-hybrid, gene17696-v1.0-hybrid, gene17782-v1.0-hybrid, gene17935-v1.0-hybrid, gene17954-v1.0-hybrid, gene17955-v1.0-hybrid, gene17997-v1.0-hybrid, gene18246-v1.0-hybrid, gene18283-v1.0-hybrid, gene18328-v1.0-hybrid, gene18360-v1.0-hybrid, gene18396-v1.0-hybrid, gene18406-v1.0-hybrid, gene18504-v1.0-hybrid, gene18529-v1.0-hybrid, gene18665-v1.0-hybrid, gene18751-v1.0-hybrid, gene18979-v1.0-hybrid, gene19037-v1.0-hybrid, gene19371-v1.0-hybrid, gene19420-v1.0-hybrid,
gene19457-v1.0-hybrid, gene19458-v1.0-hybrid, gene19519-v1.0-hybrid, gene19591-v1.0-hybrid, gene19651-v1.0-hybrid, gene19761-v1.0-hybrid, gene19792-v1.0-hybrid, gene19864-v1.0-hybrid, gene19895-v1.0-hybrid, gene19903-v1.0-hybrid, gene19941-v1.0-hybrid, gene19994-v1.0-hybrid, gene20067-v1.0-hybrid, gene20267-v1.0-hybrid, gene20336-v1.0-hybrid, gene20373-v1.0-hybrid, gene20402-v1.0-hybrid, gene20449-v1.0-hybrid, gene20584-v1.0-hybrid, gene20695-v1.0-hybrid, gene20732-v1.0-hybrid, gene20840-v1.0-hybrid, gene20849-v1.0-hybrid, gene20878-v1.0-hybrid, gene20902-v1.0-hybrid,
gene20941-v1.0-hybrid, gene20995-v1.0-hybrid, gene21064-v1.0-hybrid, gene21065-v1.0-hybrid, gene21104-v1.0-hybrid, gene21113-v1.0-hybrid, gene21138-v1.0-hybrid, gene21139-v1.0-hybrid, gene21163-v1.0-hybrid, gene21253-v1.0-hybrid, gene21331-v1.0-hybrid, gene21332-v1.0-hybrid, gene21611-v1.0-hybrid, gene21676-v1.0-hybrid, gene21924-v1.0-hybrid, gene22229-v1.0-hybrid, gene22409-v1.0-hybrid, gene22428-v1.0-hybrid, gene22480-v1.0-hybrid, gene22539-v1.0-hybrid, gene22541-v1.0-hybrid, gene22589-v1.0-hybrid, gene22661-v1.0-hybrid, gene22662-v1.0-hybrid, gene22782-v1.0-hybrid,
gene22783-v1.0-hybrid, gene22817-v1.0-hybrid, gene22859-v1.0-hybrid, gene22866-v1.0-hybrid, gene23101-v1.0-hybrid, gene23194-v1.0-hybrid, gene23350-v1.0-hybrid, gene23609-v1.0-hybrid, gene23688-v1.0-hybrid, gene23695-v1.0-hybrid, gene23781-v1.0-hybrid, gene23883-v1.0-hybrid, gene23903-v1.0-hybrid, gene23959-v1.0-hybrid, gene23964-v1.0-hybrid, gene23965-v1.0-hybrid, gene23997-v1.0-hybrid, gene24008-v1.0-hybrid, gene24140-v1.0-hybrid, gene24181-v1.0-hybrid, gene24190-v1.0-hybrid, gene24611-v1.0-hybrid, gene24776-v1.0-hybrid, gene24807-v1.0-hybrid, gene24808-v1.0-hybrid,
gene24851-v1.0-hybrid, gene25320-v1.0-hybrid, gene25409-v1.0-hybrid, gene25452-v1.0-hybrid, gene25456-v1.0-hybrid, gene25536-v1.0-hybrid, gene25579-v1.0-hybrid, gene25681-v1.0-hybrid, gene25731-v1.0-hybrid, gene25810-v1.0-hybrid, gene25905-v1.0-hybrid, gene25924-v1.0-hybrid, gene25925-v1.0-hybrid, gene26005-v1.0-hybrid, gene26160-v1.0-hybrid, gene26172-v1.0-hybrid, gene26270-v1.0-hybrid, gene26354-v1.0-hybrid, gene26439-v1.0-hybrid, gene26461-v1.0-hybrid, gene26546-v1.0-hybrid, gene26714-v1.0-hybrid, gene26743-v1.0-hybrid, gene26807-v1.0-hybrid, gene26831-v1.0-hybrid,
gene26909-v1.0-hybrid, gene26944-v1.0-hybrid, gene26945-v1.0-hybrid, gene26972-v1.0-hybrid, gene27012-v1.0-hybrid, gene27025-v1.0-hybrid, gene27143-v1.0-hybrid, gene27237-v1.0-hybrid, gene27243-v1.0-hybrid, gene27258-v1.0-hybrid, gene27560-v1.0-hybrid, gene27741-v1.0-hybrid, gene27751-v1.0-hybrid, gene27934-v1.0-hybrid, gene27985-v1.0-hybrid, gene28090-v1.0-hybrid, gene28114-v1.0-hybrid, gene28119-v1.0-hybrid, gene28298-v1.0-hybrid, gene28315-v1.0-hybrid, gene28316-v1.0-hybrid, gene28402-v1.0-hybrid, gene28547-v1.0-hybrid, gene28557-v1.0-hybrid, gene28661-v1.0-hybrid,
gene28829-v1.0-hybrid, gene28832-v1.0-hybrid, gene28870-v1.0-hybrid, gene29116-v1.0-hybrid, gene29193-v1.0-hybrid, gene29234-v1.0-hybrid, gene29346-v1.0-hybrid, gene29369-v1.0-hybrid, gene29460-v1.0-hybrid, gene29555-v1.0-hybrid, gene29640-v1.0-hybrid, gene29831-v1.0-hybrid, gene29845-v1.0-hybrid, gene30040-v1.0-hybrid, gene30161-v1.0-hybrid, gene30194-v1.0-hybrid, gene30285-v1.0-hybrid, gene30312-v1.0-hybrid, gene30456-v1.0-hybrid, gene30645-v1.0-hybrid, gene30786-v1.0-hybrid, gene30868-v1.0-hybrid, gene30902-v1.0-hybrid, gene30929-v1.0-hybrid, gene30951-v1.0-hybrid,
gene30981-v1.0-hybrid, gene31126-v1.0-hybrid, gene31157-v1.0-hybrid, gene31318-v1.0-hybrid, gene31321-v1.0-hybrid, gene31623-v1.0-hybrid, gene31728-v1.0-hybrid, gene31752-v1.0-hybrid, gene31759-v1.0-hybrid, gene31910-v1.0-hybrid, gene31921-v1.0-hybrid, gene32071-v1.0-hybrid, gene32079-v1.0-hybrid, gene32286-v1.0-hybrid, gene32303-v1.0-hybrid, gene32580-v1.0-hybrid, gene32701-v1.0-hybrid, gene32702-v1.0-hybrid, gene33824-v1.0-hybrid, gene33849-v1.0-hybrid, gene33941-v1.0-hybrid, gene33944-v1.0-hybrid, gene34104-v1.0-hybrid, gene34242-v1.0-hybrid, gene34250-v1.0-hybrid,
gene34319-v1.0-hybrid, gene34325-v1.0-hybrid, gene34366-v1.0-hybrid, gene34377-v1.0-hybrid, gene34390-v1.0-hybrid, gene34438-v1.0-hybrid, gene34440-v1.0-hybrid, gene34441-v1.0-hybrid, gene34449-v1.0-hybrid, gene34541-v1.0-hybrid, gene34578-v1.0-hybrid, gene34600-v1.0-hybrid, gene34641-v1.0-hybrid, gene34660-v1.0-hybrid, gene34693-v1.0-hybrid

Regulon: gene20078-v1.0-hybrid targets
